Acetyl-CoA biosynthesis in Pseudoalteromonas amylolytica

Class: Metabolic intermediate biosynthesis. Proteins placed by automatic annotation (unreviewed entries).

Sub-pathway: acetyl-CoA from acetate
Step 1 of 2: acetate kinase (EC 2.7.2.1). Genes: ackA (BET10_20015, A0A1S1MR46)
  acetate + ATP = acetyl phosphate + ADP [RHEA:11352]
Step 2 of 2: phosphate acetyltransferase (EC 2.3.1.8). Genes: BET10_20020 (A0A1S1MRC3)
  acetyl-CoA + phosphate = acetyl phosphate + CoA [RHEA:19521]
